Organism: Micractinium conductrix. Proteins placed by automatic annotation (unreviewed entries).

Sub-pathway: (S)-3-hydroxy-3-methylglutaryl-CoA from 3-isovaleryl-CoA
Step 2 of 3: methylcrotonoyl-CoA carboxylase (EC 6.4.1.4). Genes: C2E20_2451 (A0A2P6VKN8)
  3-methylbut-2-enoyl-CoA + hydrogencarbonate + ATP = 3-methyl-(2E)-glutaconyl-CoA + ADP + phosphate + H(+) [RHEA:13589]

Pathway: L-leucine degradation (amino-acid degradation) in Micractinium conductrix.
